Pathway: Cytoskeleton in muscle cells - Cyphomyrmex costatus
KEGG pathway ccoa04820
Organism: Cyphomyrmex costatus (Eukaryotes > Animals > Insects > Hymenoptera)
Genes are placed on KEGG's reference pathway by orthology. The organism may not use every step.
Only part of this genome's gene assignments is listed here.
Class: Cellular Processes > Cell motility

[Genes]
* AMPdeam (108772527): AMP deaminase [K01490; EC 3.5.4.6]
* 108774484: sodium/potassium-transporting ATPase subunit beta-2-like isoform X1 [K01540]
* Eno (108772681): enolase 1/2/3 [K01689; EC 4.2.1.11]
* 108777002: formin 2 [K02184]
* DAAM (108778322): dishevelled associated activator of morphogenesis [K04512]
* Tsp (108780079): cartilage oligomeric matrix protein [K04659]
* wb (108780509): laminin, alpha 1/2 [K05637]
* Vinc (108779764): vinculin [K05700]
* dia (108781259): diaphanous 2 [K05741]
* alpha-Spec (108782338): spectrin alpha, non-erythrocytic (fodrin) [K06114]
* 108771346: collagen alpha-5(IV) chain-like [K06237]
* 108773168: agrin [K06254]
* 108779464: dystroglycan 1 [K06265]
* rhea (108773405): talin [K06271]
* mew (108774081): integrin alpha 7 [K06583]
* 108776899: integrin alpha 9 [K06585]
* 108781875: fibrillin 1 [K06825]
* Ndg (108778985): nidogen (entactin) [K06826]
* 108778105: lamin B [K07611]
* 108783435: collagen type IX alpha [K08131]
* 108778933: ankyrin-2 [K09255]
* 108782302: cysteine and glycine-rich protein [K09377]
* zip (108777817): myosin heavy chain 9/10/11/14 [K10352]
* cpa (108774678): F-actin-capping protein subunit alpha [K10364]
* cpb (108773646): F-actin-capping protein subunit beta [K10365]
* tmod (108773439): tropomodulin [K10370]
* 108783123: tropomyosin 2 [K10374]
* TpnT (108779896): troponin T, fast skeletal muscle [K12046]
* Scgdelta (108782670): delta-sarcoglycan [K12563]
* Scgbeta (108772325): beta-sarcoglycan [K12566]
* 108775276: titin [K12567; EC 2.7.11.1]
* 108777141: titin homolog [K12567; EC 2.7.11.1]
* 108776752: fibulin 1/2 [K17307]
* Mhc (108773668): myosin heavy chain 6/7 [K17751]
* LBR (108778404): Delta14-sterol reductase (lamin-B receptor) [K19532; EC 1.3.1.70]
* 108771351: PDZ and LIM domain protein 5/6/7 [K19867]
* 108780322: sarcospan [K22194]
* 108777512: fibrillin 2/3 [K23342]
* Zasp66 (108771352): PDZ and LIM domain protein 1/2/3/4 [K23353]
* Frl (108774208): formic-like protein [K23957]
* form3 (108782187): inverted formin-2 [K23958]
* Syn1 (108772252): beta-syntrophin [K24064]
* Scgalpha (108775741): epsilon-sarcoglycan [K27061]
* Tmem43 (108772279): transmembrane protein 43 [K27488]
